Pathway: Drug metabolism - cytochrome P450 - Rhipicephalus microplus (southern cattle tick)
KEGG pathway rmp00982
Organism: Rhipicephalus microplus (southern cattle tick) (Eukaryotes > Animals > other Arthropods > Chelicerates)
Projected from a reference pathway through KEGG orthologs, so not all of it need apply to this organism.
Class: Metabolism > Xenobiotics biodegradation and metabolism

Reactions:
- Tamoxifen (INN) => Tamoxifen N-oxide. Tamoxifen + Oxygen + NADPH + H+ <=> Tamoxifen N-oxide + NADP+ + H2O (R08266, EC 1.14.13.8). Catalysed by dimethylaniline monooxygenase (N-oxide forming) / hypotaurine monooxygenase: 119169287, 119170137, 119180852, 119180853, 119170491, 119170492, 119171919, 119161791, 119163497, 119174866.
- Aldophosphamide => 4-Glutathionyl cyclophosphamide. Aldophosphamide + Glutathione <=> 4-Glutathionyl cyclophosphamide + H2O (R08280, EC 2.5.1.18). Catalysed by glutathione S-transferase: 119170576, 119170584, 119170592, 119172235, 119184725, 119184726, 119184727, 119184728, 119159927, 119159928, 119159930, 119160026, 119160027, 119161073, 119161676, 119173715, 119173823, 119173832, 119173853, 119173864, 119173874, 119186073, 119174551, 119175584, 119165642, 119177483, 119168937, 119182745; prostaglandin-H2 D-isomerase / glutathione transferase: 119171407; glutathione S-transferase kappa 1: 119180343.
- Aldophosphamide => Alcophosphamide. Aldophosphamide + NADH + H+ <=> Alcophosphamide + NAD+ (R08281, EC 1.1.1.1). Catalysed by S-(hydroxymethyl)glutathione dehydrogenase / alcohol dehydrogenase: Fdh (119161286), 119162091.
- Aldophosphamide => Carboxyphosphamide. Aldophosphamide + NAD+ + H2O <=> Carboxyphosphamide + NADH + H+ (R08282, EC 1.2.1.5). Catalysed by aldehyde dehydrogenase (NAD(P)+): Aldh-III (119180935).
- Aldophosphamide => Carboxyphosphamide. Aldophosphamide + NADP+ + H2O <=> Carboxyphosphamide + NADPH + H+ (R08283, EC 1.2.1.5). Catalysed by aldehyde dehydrogenase (NAD(P)+): Aldh-III.
- 2-Phenyl-1,3-propanediol monocarbamate => 3-Carbamoyl-2-phenylpropionaldehyde. 2-Phenyl-1,3-propanediol monocarbamate + NAD+ <=> 3-Carbamoyl-2-phenylpropionaldehyde + NADH + H+ (R08306, EC 1.1.1.1). Catalysed by S-(hydroxymethyl)glutathione dehydrogenase / alcohol dehydrogenase: Fdh, 119162091.
- 3-Carbamoyl-2-phenylpropionaldehyde => 3-Carbamoyl-2-phenylpropionic acid. 3-Carbamoyl-2-phenylpropionaldehyde + NAD+ + H2O <=> 3-Carbamoyl-2-phenylpropionic acid + NADH + H+ (R08307, EC 1.2.1.5). Catalysed by aldehyde dehydrogenase (NAD(P)+): Aldh-III.
- 4-Hydroxy-5-phenyltetrahydro-1,3-oxazin-2-one => 5-Phenyl-1,3-oxazinane-2,4-dione. 4-Hydroxy-5-phenyltetrahydro-1,3-oxazin-2-one + NAD+ <=> 5-Phenyl-1,3-oxazinane-2,4-dione + NADH + H+ (R08310, EC 1.1.1.1). Catalysed by S-(hydroxymethyl)glutathione dehydrogenase / alcohol dehydrogenase: Fdh, 119162091.
- Carbamazepine (JP19/USP/INN) => Carbamazepine-10,11-epoxide. Carbamazepine + NADPH + H+ + Oxygen <=> Carbamazepine-10,11-epoxide + NADP+ + H2O (R08312, EC 1.14.14.1). Catalysed by cytochrome P450 family 2 subfamily C8: 119168129.
- Didemethylcitalopram => Citalopram aldehyde. Didemethylcitalopram + H2O + Oxygen <=> Citalopram aldehyde + Ammonia + Hydrogen peroxide (R08348, EC 1.4.3.4). Catalysed by monoamine oxidase: 119171853, 119185712, 119186687, 119186993, 119187451.
- Demethylcitalopram => Citalopram aldehyde. Demethylcitalopram + Oxygen + H2O <=> Citalopram aldehyde + Methylamine + Hydrogen peroxide (R08347, EC 1.4.3.4). Catalysed by monoamine oxidase: 119171853, 119185712, 119186687, 119186993, 119187451.
- Citalopram (USP/INN) => Citalopram aldehyde. Citalopram + Oxygen + H2O <=> Citalopram aldehyde + Dimethylamine + Hydrogen peroxide (R08346, EC 1.4.3.4). Catalysed by monoamine oxidase: 119171853, 119185712, 119186687, 119186993, 119187451.
